Fructose and mannose metabolism - Geoglobus acetivorans
KEGG pathway gac00051
Organism: Geoglobus acetivorans (Prokaryotes > Archaea > Methanobacteriota > Geoglobus)
Derived from the reference map by orthology, which does not show that the pathway is active here.
Class: Metabolism > Carbohydrate metabolism

GDP-Man biosynthesis, Fru-6P => GDP-Man (module M01000, complete in this genome):
(1) D-Fructose 6-phosphate <=> D-Mannose 6-phosphate. D-Mannose 6-phosphate <=> D-Fructose 6-phosphate (R00772, EC 5.3.1.8). Catalysed by mannose-1-phosphate guanylyltransferase / mannose-6-phosphate isomerase: GACE_2174.
(2) D-Mannose 6-phosphate <=> D-Mannose 1-phosphate (R01818, EC 5.4.2.8). Catalysed by phosphomannomutase / phosphoglucomutase: GACE_1066.
(3) D-Mannose 1-phosphate => GDP-mannose. GTP + D-Mannose 1-phosphate <=> Diphosphate + GDP-mannose (R00885, EC 2.7.7.13). Catalysed by mannose-1-phosphate guanylyltransferase / mannose-6-phosphate isomerase: GACE_2174.

Further reactions:
  D-Fructose 1,6-bisphosphate => D-Fructose 6-phosphate. D-Fructose 1,6-bisphosphate + H2O <=> D-Fructose 6-phosphate + Orthophosphate (R00762, EC 3.1.3.11). Catalysed by fructose 1,6-bisphosphate aldolase/phosphatase: GACE_2256.
  D-Fructose 1,6-bisphosphate <=> D-Glyceraldehyde 3-phosphate. D-Fructose 1,6-bisphosphate <=> Glycerone phosphate + D-Glyceraldehyde 3-phosphate (R01068, EC 4.1.2.13). Catalysed by fructose 1,6-bisphosphate aldolase/phosphatase: GACE_2256; fructose-bisphosphate aldolase, class I: GACE_1230; fructose-bisphosphate aldolase / 2-amino-3,7-dideoxy-D-threo-hept-6-ulosonate synthase: GACE_1261.
  D-Glyceraldehyde 3-phosphate <=> Glycerone phosphate (R01015, EC 5.3.1.1). Catalysed by triosephosphate isomerase (TIM): GACE_2159.
  D-Fructose 1-phosphate <=> Glycerone phosphate + D-Glyceraldehyde (R02568, EC 4.1.2.13). Catalysed by fructose 1,6-bisphosphate aldolase/phosphatase: GACE_2256; fructose-bisphosphate aldolase, class I: GACE_1230; fructose-bisphosphate aldolase / 2-amino-3,7-dideoxy-D-threo-hept-6-ulosonate synthase: GACE_1261.
  L-Fuculose 1-phosphate => (S)-Lactaldehyde + Glycerone phosphate. L-Fuculose 1-phosphate <=> Glycerone phosphate + (S)-Lactaldehyde (R02262, EC 4.1.2.17). Catalysed by L-fuculose-phosphate aldolase: GACE_1049.

Modules complete in this genome:
  GDP-Man biosynthesis, Fru-6P => GDP-Man (M01000)
